UMP biosynthesis via de novo pathway in Ictalurus punctatus

Class: Pyrimidine metabolism. Proteins placed by automatic annotation (unreviewed entries).

Sub-pathway: (S)-dihydroorotate from bicarbonate
Step 2 of 3: aspartate carbamoyltransferase (EC 2.1.3.2); carbamoyl-phosphate synthase (glutamine-hydrolyzing) (EC 6.3.5.5); dihydroorotase (EC 3.5.2.3); carbamoyl-phosphate synthase (ammonia) (EC 6.3.4.16); glutaminase (EC 3.5.1.2). Genes: cad (A0A2D0PTD7)
  carbamoyl phosphate + L-aspartate = N-carbamoyl-L-aspartate + phosphate + H(+) [RHEA:20013]
  hydrogencarbonate + L-glutamine + 2 ATP + H2O = carbamoyl phosphate + L-glutamate + 2 ADP + phosphate + 2 H(+) [RHEA:18633]
  (S)-dihydroorotate + H2O = N-carbamoyl-L-aspartate + H(+) [RHEA:24296]
  hydrogencarbonate + NH4(+) + 2 ATP = carbamoyl phosphate + 2 ADP + phosphate + 2 H(+) [RHEA:18029]
  L-glutamine + H2O = L-glutamate + NH4(+) [RHEA:15889]

Sub-pathway: orotate from (S)-dihydroorotate (quinone route)
Step 1 of 1: dihydroorotate dehydrogenase (quinone) (EC 1.3.5.2). Genes: dhodh (A0A2D0RSC5)
  (S)-dihydroorotate + a quinone = orotate + a quinol [RHEA:30187]

Sub-pathway: UMP from orotate
Step 2 of 2: orotidine-5'-phosphate decarboxylase (EC 4.1.1.23); orotate phosphoribosyltransferase (EC 2.4.2.10). Genes: UMPS (W5U7X6), umps (A0A2D0R3U1)
  orotidine 5'-phosphate + H(+) = UMP + CO2 [RHEA:11596]
  orotidine 5'-phosphate + diphosphate = orotate + 5-phospho-alpha-D-ribose 1-diphosphate [RHEA:10380]
